# Carbapenem biosynthesis - Roseburia intestinalis XB6B4
KEGG pathway rix00332
Organism: Roseburia intestinalis XB6B4 (Prokaryotes > Bacteria > Clostridia > Roseburia)
The steps and any description are KEGG's general ones. This genome's genes are matched to them by orthology.
Class: Metabolism > Biosynthesis of other secondary metabolites

## Reactions
L-Glutamate => L-Glutamyl 5-phosphate. ATP + L-Glutamate <=> ADP + L-Glutamyl 5-phosphate (R00239, EC 2.7.2.11). Catalysed by glutamate 5-kinase: RO1_13290.
L-Glutamyl 5-phosphate => L-Glutamate 5-semialdehyde. L-Glutamate 5-semialdehyde + Orthophosphate + NADP+ <=> L-Glutamyl 5-phosphate + NADPH + H+ (R03313, EC 1.2.1.41). Catalysed by glutamate-5-semialdehyde dehydrogenase: RO1_13320.
